Pathway: One carbon pool by folate - Campylobacter subantarcticus LMG 24374
KEGG pathway csm00670
Organism: Campylobacter subantarcticus LMG 24374 (Prokaryotes > Bacteria > Campylobacterota > Campylobacter)
Genes are placed on KEGG's reference pathway by orthology. The organism may not use every step.
Class: Metabolism > Metabolism of cofactors and vitamins

C1-unit interconversion, prokaryotes (module M00140, partly present):
Step 1: Tetrahydrofolate <=> 5,10-Methylenetetrahydrofolate. 5,10-Methylenetetrahydrofolate + Glycine + H2O <=> Tetrahydrofolate + L-Serine (R00945, EC 2.1.2.1). Catalysed by glycine hydroxymethyltransferase: glyA (CSUB8521_0524).
Step 2: 5,10-Methylenetetrahydrofolate <=> 5,10-Methenyltetrahydrofolate. 5,10-Methylenetetrahydrofolate + NADP+ <=> 5,10-Methenyltetrahydrofolate + NADPH (R01220, EC 1.5.1.5). Catalysed by methylenetetrahydrofolate dehydrogenase (NADP+) / methenyltetrahydrofolate cyclohydrolase: folD (CSUB8521_0619).
Step 3: 5,10-Methenyltetrahydrofolate <=> 10-Formyltetrahydrofolate. 5,10-Methenyltetrahydrofolate + H2O <=> 10-Formyltetrahydrofolate + H+ (R01655, EC 3.5.4.9). Catalysed by methylenetetrahydrofolate dehydrogenase (NADP+) / methenyltetrahydrofolate cyclohydrolase: folD.
Step 4: 10-Formyltetrahydrofolate <=> Tetrahydrofolate. Reaction R00943. No gene is listed for this step.

Further reactions:
5,10-Methylenetetrahydrofolate <=> Tetrahydrofolate. 5,10-Methylenetetrahydrofolate + dUMP + NADPH + H+ <=> Tetrahydrofolate + dTMP + NADP+ (R06613, EC 2.1.1.148). Catalysed by thymidylate synthase (FAD): thyX (CSUB8521_0010).
Folinic acid => 5,10-Methenyltetrahydrofolate. ATP + Folinic acid + H+ <=> ADP + Orthophosphate + 5,10-Methenyltetrahydrofolate (R02301, EC 6.3.3.2). Catalysed by 5-formyltetrahydrofolate cyclo-ligase: CSUB8521_1395.
5,10-Methenyltetrahydrofolate => Tetrahydrofolate. 5'-Phosphoribosylglycinamide + 5,10-Methenyltetrahydrofolate + H2O <=> 5'-Phosphoribosyl-N-formylglycinamide + Tetrahydrofolate (R04326, EC 2.1.2.2). Catalysed by phosphoribosylglycinamide formyltransferase 1: purN (CSUB8521_1676).
10-Formyltetrahydrofolate => Tetrahydrofolate. 10-Formyltetrahydrofolate + H2O <=> Formate + Tetrahydrofolate (R00944, EC 3.5.1.10). Catalysed by formyltetrahydrofolate deformylase: purU (CSUB8521_1172).
10-Formyltetrahydrofolate => Tetrahydrofolate. L-Methionyl-tRNA + 10-Formyltetrahydrofolate <=> Tetrahydrofolate + N-Formylmethionyl-tRNA (R03940, EC 2.1.2.9). Catalysed by methionyl-tRNA formyltransferase: CSUB8521_1505, fmt (CSUB8521_0193).
10-Formyltetrahydrofolate <=> Tetrahydrofolate. 10-Formyltetrahydrofolate + 5'-Phosphoribosylglycinamide <=> Tetrahydrofolate + 5'-Phosphoribosyl-N-formylglycinamide (R04325, EC 2.1.2.2). Catalysed by phosphoribosylglycinamide formyltransferase 1: purN.
10-Formyltetrahydrofolate <=> Tetrahydrofolate. 10-Formyltetrahydrofolate + 1-(5'-Phosphoribosyl)-5-amino-4-imidazolecarboxamide <=> Tetrahydrofolate + 1-(5'-Phosphoribosyl)-5-formamido-4-imidazolecarboxamide (R04560, EC 2.1.2.3). Catalysed by phosphoribosylaminoimidazolecarboxamide formyltransferase / IMP cyclohydrolase: purH (CSUB8521_0582).
